Myo-inositol biosynthesis

Organism: Oryza meyeriana var. granulata
Source: Plant Reactome R-OGR-1119378; GO: inositol biosynthetic process (GO:0006021)

Inferred computationally, by protein orthology, from the curated rice pathway; names of forms and residue numbers follow that pathway's proteins.

Parent pathway: Secondary metabolism

Steps:

Step 1. Conversion of Glu-6P into Inositol-3P
Equation: Glc6P → I3P
Location: cytosol
Catalysed by: Homologues of MIPS1, inositol-3-phosphate synthase activity (EC 5.5.1.4)
Where:
  Glc6P = D-glucopyranose 6-phosphate
  I3P = 1D-myo-inositol 3-phosphate
  Homologues of MIPS1 = any of GrLcomp82430_c0_seq1, GrLcomp106387_c0_seq1
Leads on, in another pathway, to: Conversion of Inositol-3P into InsP2 (in Phytic acid biosynthesis (lipid-independent))

Genes (2): GrLcomp106387_c0_seq1, GrLcomp82430_c0_seq1